Gut microbiome atlas model msp_1020: genome-scale metabolic model of unclassified Lachnospiraceae (metagenomic species pangenome msp_1020)
An automatically built model of a metagenomic species pangenome from the Human Gut Microbiome Atlas. It has no gene rules.

The model has 1649 reactions, 1572 metabolites and 0 genes. Metabolites by compartment: cytosol 1424, boundary 147, extracellularC 1.
The model file names no subsystems; reactions are grouped by the subsystem or pathway that their identifiers have in BiGG, VMH, KEGG or MetaCyc, so a group may be only a fragment of its pathway.

Subsystems (reactions, genes):
- Reactions with no subsystem: 525, 0
- Transport: 158, 0
- Exchange and demand reactions: 138, 0
- Purine metabolism: 65, 0
- Pyrimidine metabolism: 45, 0
- Cysteine and methionine metabolism: 34, 0
- Fatty acid biosynthesis: 33, 0
- Porphyrin and chlorophyll metabolism: 23, 0
- Arginine and proline metabolism: 20, 0
- Glycolysis / Gluconeogenesis: 19, 0
- Nicotinate and nicotinamide metabolism: 19, 0
- Galactose metabolism: 19, 0
- Alanine, aspartate and glutamate metabolism: 18, 0
- Phenylalanine, tyrosine and tryptophan biosynthesis: 18, 0
- Aminoacyl-tRNA biosynthesis: 18, 0
- Glycine, serine and threonine metabolism: 17, 0
- Amino sugar and nucleotide sugar metabolism: 16, 0
- Starch and sucrose metabolism: 15, 0
- Terpenoid backbone biosynthesis: 15, 0
- One carbon pool by folate: 14, 0
- Pentose phosphate pathway: 14, 0
- Glycerolipid metabolism: 13, 0
- Valine, leucine and isoleucine biosynthesis: 13, 0
- Pantothenate and CoA biosynthesis: 12, 0
- Folate biosynthesis: 12, 0
- Fatty Acid Degradation: 11, 0
- Pentose and glucuronate interconversions: 11, 0
- Lysine biosynthesis: 11, 0
- Thiamine metabolism: 11, 0
- Fructose and mannose metabolism: 11, 0
- Propanoate metabolism: 11, 0
- Riboflavin metabolism: 10, 0
- Pyruvate metabolism: 9, 0
- Citrate cycle (TCA cycle): 9, 0
- Glyoxylate and dicarboxylate metabolism: 9, 0
- Glycerophospholipid metabolism: 9, 0
- Histidine metabolism: 9, 0
- Butanoate metabolism: 9, 0
- Benzoate degradation: 9, 0
- Drug metabolism - other enzymes: 9, 0
- Phenylalanine metabolism: 8, 0
- Streptomycin biosynthesis: 8, 0
- Peptidoglycan biosynthesis: 8, 0
- Nitrogen metabolism: 7, 0
- Ubiquinone and other terpenoid-quinone biosynthesis: 7, 0
- Valine, leucine and isoleucine degradation: 7, 0
- Sphingolipid metabolism: 6, 0
- Selenocompound metabolism: 6, 0
- Methane metabolism: 5, 0
- Glutathione metabolism: 5, 0
- Lysine degradation: 5, 0
- beta-Alanine metabolism: 5, 0
- Cyanoamino acid metabolism: 5, 0
- Chloroalkane and chloroalkene degradation: 5, 0
- Vitamin B6 metabolism: 4, 0
- D-Glutamine and D-glutamate metabolism: 4, 0
- Sulfur metabolism: 4, 0
- Tryptophan metabolism: 4, 0
- Primary bile acid biosynthesis: 4, 0
- D-Alanine metabolism: 3, 0
- Synthesis and degradation of ketone bodies: 3, 0
- Biotin metabolism: 3, 0
- Aminobenzoate degradation: 3, 0
- Retinol metabolism: 3, 0
- Lipopolysaccharide biosynthesis: 3, 0
- D-Arginine and D-ornithine metabolism: 3, 0
- Tyrosine metabolism: 3, 0
- Polyketide sugar unit biosynthesis: 3, 0
- Ether lipid metabolism: 3, 0
- alpha-Linolenic acid metabolism: 3, 0
- Nitrotoluene degradation: 3, 0
- Drug metabolism - cytochrome P450: 3, 0
- Taurine and hypotaurine metabolism: 2, 0
- Carbon fixation in photosynthetic organisms: 2, 0
- Inositol phosphate metabolism: 2, 0
- L-idonate degradation: 2, 0
- Ascorbate and aldarate metabolism: 2, 0
- Caprolactam degradation: 2, 0
- Phenylpropanoid biosynthesis: 2, 0
- Limonene and pinene degradation: 2, 0
- Naphthalene degradation: 2, 0
- adenosylcobalamin biosynthesis II (aerobic): 2, 0
- (aminomethyl)phosphonate degradation: 1, 0
- superoxide radicals degradation: 1, 0
- glucose and glucose-1-phosphate degradation: 1, 0
- Carbon fixation pathways in prokaryotes: 1, 0
- superpathway of chorismate metabolism: 1, 0
- S-methyl-5-thio-alpha-D-ribose 1-phosphate degradation II: 1, 0
- Fatty acid elongation: 1, 0
- Toluene degradation: 1, 0
- succinoglycan biosynthesis: 1, 0
- sedoheptulose bisphosphate bypass: 1, 0
- L-lysine biosynthesis I: 1, 0
- Phosphonate and phosphinate metabolism: 1, 0
- methylglyoxal degradation VI: 1, 0
- superpathway of seleno-compound metabolism: 1, 0
- lactose degradation II: 1, 0
- Chlorocyclohexane and chlorobenzene degradation: 1, 0
- poly(ribitol phosphate) wall teichoic acid biosynthesis I (B. subtilis): 1, 0
- acetyl-CoA fermentation to butanoate II: 1, 0
- Butirosin and neomycin biosynthesis: 1, 0
- Biosynthesis of ansamycins: 1, 0
- Biosynthesis of vancomycin group antibiotics: 1, 0
- colanic acid building blocks biosynthesis: 1, 0
- Metabolism of xenobiotics by cytochrome P450: 1, 0
- oxalate degradation II: 1, 0
- long-chain fatty acid activation: 1, 0
- N-Glycan biosynthesis: 1, 0
- S-adenosyl-L-methionine cycle I: 1, 0
- Glycosphingolipid biosynthesis - ganglio series: 1, 0
- Penicillin and cephalosporin biosynthesis: 1, 0
- UREA CYCLE: 1, 0
- vancomycin resistance I: 1, 0
- Biosynthesis of unsaturated fatty acids: 1, 0
- Styrene degradation: 1, 0
- superpathway of fatty acid biosynthesis II (plant): 1, 0
- superpathway of branched chain amino acid biosynthesis: 1, 0
- spermine and spermidine degradation I: 1, 0
- superpathway of phospholipid biosynthesis I (bacteria): 1, 0
- fructoselysine and psicoselysine degradation: 1, 0
- Flavone and flavonol biosynthesis: 1, 0
- sulfide oxidation III (persulfide dioxygenase): 1, 0
- ATP biosynthesis: 1, 0
- L-leucine degradation I: 1, 0

Biomass reaction Biomass_Bacteria: 54.613 H2O + 59.98 ATP + 0.001787 NAD + 4.5e-05 NADH + 0.000335 NADPH + 0.000112 NADP + 0.000168 CoA + 0.01128 NH3 + 0.000223 FAD + 0.000223 Pyridoxal phosphate + 0.000223 S-Adenosyl-L-methionine + 0.000279 Acetyl-CoA + 0.2557 L-Glutamate + 0.000223 Heme + 0.003008 Mn2+ + 0.5953 Glycine + 0.003008 Zn2+ + 0.4991 L-Alanine + 0.2091 GTP + 0.3334 L-Lysine + 0.2342 L-Aspartate + 0.000223 GSH + 0.00376 Sulfate + 0.2874 L-Arginine + 0.1298 CTP + 0.2557 L-Glutamine + 0.2097 L-Serine + 0.000223 TPP + 0.003008 Cu2+ + 0.1493 L-Methionine + 0.1401 UTP + 0.004512 Ca2+ + 0.05523 L-Tryptophan + 0.18 L-Phenylalanine + 0.134 L-Tyrosine + 3.1e-05 Malonyl-CoA + 9.8e-05 Succinyl-CoA + 0.08899 L-Cysteine + 0.000223 Tetrahydrofolate + 0.004512 Cl- + 0.4378 L-Leucine + 0.02481 dATP + 0.03327 Putrescine + 0.0921 L-Histidine + 0.000223 5-10-Methylenetetrahydrofolate + 0.2148 L-Proline + 0.2342 L-Asparagine + 0.003008 Co2+ + 0.4119 L-Valine + 0.2465 L-Threonine + 0.000223 10-Formyltetrahydrofolate + 0.000223 Chorismate + 0.000223 Riboflavin + 0.02561 dGTP + 0.007519 Mg + 0.006744 Spermidine + 0.2823 L-Isoleucine + 0.000223 5-Methyltetrahydrofolate + 0.02561 dCTP + 0.02481 TTP + 0.000223 Siroheme + 5.5e-05 Bactoprenyl diphosphate + 0.006767 Fe2+ + 0.006767 fe3 + 0.001345 two linked disacharide tripeptide murein units (uncrosslinked, middle of chain) + 0.000605 two disacharide linked murein units, tripeptide crosslinked tetrapeptide (A2pm->D-ala) (middle of chain) + 0.005381 two linked disacharide tetrapeptide murein units (uncrosslinked, middle of chain) + 0.005448 two disacharide linked murein units, tetrapeptide corsslinked tetrapeptide (A2pm->D-ala) (middle of chain) + 0.000673 three disacharide linked murein units (tetrapeptide crosslinked tetrapeptide (A2pm->D-ala) & tetrapeptide corsslinked tetrapeptide (A2pm->D-ala)) (middle of chain) => 59.81 ADP + 58.8062 Phosphate + 0.7498 PPi + 59.81 H+ + Biomass